RNA processing > RNA surveillance > mRNA deadenylation-dependent decay > mRNA decapping complex
Triticum turgidum, MapMan bin assignment (PLAZA 5.0)

Identifier: 16.4.2.2
Parent bin: RNA processing > RNA surveillance > mRNA deadenylation-dependent decay
Child terms with annotated genes: RNA processing > RNA surveillance > mRNA deadenylation-dependent decay > mRNA decapping complex > regulatory component DCP1 (6); RNA processing > RNA surveillance > mRNA deadenylation-dependent decay > mRNA decapping complex > hydrolase component DCP2 (2); RNA processing > RNA surveillance > mRNA deadenylation-dependent decay > mRNA decapping complex > regulatory component DCP5 (2); RNA processing > RNA surveillance > mRNA deadenylation-dependent decay > mRNA decapping complex > scaffold component VCS (4)

RNA processing > RNA surveillance > mRNA deadenylation-dependent decay > mRNA decapping complex > regulatory component DCP1 (6):
TRITD5Av1G095410, TRITD5Bv1G240080, TRITD4Av1G150270, TRITD5Bv1G077520, TRITD4Bv1G047500, TRITD4Av1G220210

RNA processing > RNA surveillance > mRNA deadenylation-dependent decay > mRNA decapping complex > hydrolase component DCP2 (2):
TRITD6Av1G215130 TRITD6Bv1G213680

RNA processing > RNA surveillance > mRNA deadenylation-dependent decay > mRNA decapping complex > regulatory component DCP5 (2):
TRITD3Bv1G001570, TRITD3Av1G003390

RNA processing > RNA surveillance > mRNA deadenylation-dependent decay > mRNA decapping complex > scaffold component VCS (4):
TRITD6Bv1G168530, TRITD7Av1G078890, TRITD7Bv1G053880, TRITD6Av1G179880
